L-proline biosynthesis in Longibacter salinarum

Class: Amino-acid biosynthesis. Proteins placed by automatic annotation (unreviewed entries).

Sub-pathway: L-proline from L-glutamate 5-semialdehyde
Step 1 of 1: pyrroline-5-carboxylate reductase (EC 1.5.1.2). Genes: proC (CRI94_02785, A0A2A8D351)
  L-proline + NAD(+) = (S)-1-pyrroline-5-carboxylate + NADH + 2 H(+) [RHEA:14105]
  L-proline + NADP(+) = (S)-1-pyrroline-5-carboxylate + NADPH + 2 H(+) [RHEA:14109]
